Organism: Salinadaptatus halalkaliphilus. Proteins placed by automatic annotation (unreviewed entries).

Sub-pathway: FAD from FMN
Step 1 of 1: FAD synthase (EC 2.7.7.2). Genes: ribL (D8Y22_14290, A0A4V3VL46)
  FMN + ATP + H(+) = FAD + diphosphate [RHEA:17237]

Pathway: FAD biosynthesis (cofactor biosynthesis) in Salinadaptatus halalkaliphilus.
